Prostaglandin biosynthesis in Elysia chlorotica

Class: Lipid metabolism. Proteins placed by automatic annotation (unreviewed entries).

Other members. Genes: EGW08_023064 (A0A3S0Z8D1)
